A KEGG organism pathway
Organism: Paracoccus aminovorans (Prokaryotes > Bacteria > Alphaproteobacteria > Paracoccus)
Projected from a reference pathway through KEGG orthologs, so not all of it need apply to this organism.

Reaction sequence 1
(1) Sulfate <=> Adenylyl sulfate. ATP + Sulfate <=> Diphosphate + Adenylyl sulfate (R00529, EC 2.7.7.4). Catalysed by bifunctional enzyme CysN/CysC: cysN (pAMV3p0092); sulfate adenylyltransferase subunit 2: cysD (pAMV3p0093); sulfate adenylyltransferase: JCM7685_0898.
(2) Adenylyl sulfate => 3'-Phosphoadenylyl sulfate. ATP + Adenylyl sulfate <=> ADP + 3'-Phosphoadenylyl sulfate (R00509, EC 2.7.1.25). Catalysed by bifunctional enzyme CysN/CysC: cysN.
(3) 3'-Phosphoadenylyl sulfate => Sulfite. Thioredoxin + 3'-Phosphoadenylyl sulfate <=> Thioredoxin disulfide + Sulfite + Adenosine 3',5'-bisphosphate (R02021, EC 1.8.4.8). Catalysed by phosphoadenosine phosphosulfate reductase: cysH (JCM7685_0535).
(4) Sulfite <=> Hydrogen sulfide. Hydrogen sulfide + 3 NADP+ + 3 H2O <=> Sulfite + 3 NADPH + 3 H+ (R00858, EC 1.8.1.2). Catalysed by sulfite reductase (NADPH) flavoprotein alpha-component: JCM7685_2246; sulfite reductase (NADPH) hemoprotein beta-component: JCM7685_0534.

Reaction sequence 2
(1) L-Serine => O-Acetyl-L-serine. L-Serine + Acetyl-CoA <=> O-Acetyl-L-serine + CoA (R00586, EC 2.3.1.30). Catalysed by serine O-acetyltransferase: cysE (JCM7685_1034), JCM7685_1754.
(2) O-Acetyl-L-serine + Hydrogen sulfide => L-Cysteine. O-Acetyl-L-serine + Hydrogen sulfide <=> L-Cysteine + Acetate (R00897, EC 2.5.1.47). Catalysed by cysteine synthase: JCM7685_1427, pAMV1p0075.

Reaction sequence 3 (genes listed for only part of it)
(1) S,S-Dimethyl-beta-propiothetin => 3-(Methylthio)propanoate. Reaction R10333. No gene is listed for this step.
(2) 3-(Methylthio)propanoate => 3-(Methylthio)propanoyl-CoA. ATP + 3-(Methylthio)propanoate + CoA <=> AMP + Diphosphate + 3-(Methylthio)propanoyl-CoA (R10820, EC 6.2.1.44). Catalysed by 3-(methylthio)propionyl---CoA ligase: JCM7685_2156.
(3) 3-(Methylthio)propanoyl-CoA => 3-(Methylthio)acryloyl-CoA. 3-(Methylthio)propanoyl-CoA + Acceptor <=> 3-(Methylthio)acryloyl-CoA + Reduced acceptor (R11130, EC 1.3.99.41). Catalysed by 3-(methylsulfanyl)propanoyl-CoA dehydrogenase: JCM7685_1053, JCM7685_2752.
(4) 3-(Methylthio)acryloyl-CoA => Methanethiol + Acetaldehyde. Reaction R10936. No gene is listed for this step.

Further reactions
- Thiosulfate => Sulfate. Thiosulfate + 5 H2O + 8 Ferricytochrome c <=> 2 Sulfate + 8 Ferrocytochrome c + 10 H+ (R10151). Catalysed by sulfur-oxidizing protein SoxY: JCM7685_2822.
- 3'-Phosphoadenylyl sulfate => Adenylyl sulfate. 3'-Phosphoadenylyl sulfate + H2O <=> Adenylyl sulfate + Orthophosphate (R00508, EC 3.1.3.7). Catalysed by 3'(2'), 5'-bisphosphate nucleotidase: JCM7685_0666.
- O-Succinyl-L-homoserine + Hydrogen sulfide => Succinate + L-Homocysteine. O-Succinyl-L-homoserine + Hydrogen sulfide <=> L-Homocysteine + Succinate (R01288, EC 2.5.1.48, 2.5.1.-). Catalysed by cystathionine gamma-synthase: metB (pAMV3p0116); O-succinylhomoserine sulfhydrylase: JCM7685_1981.
- Thiosulfate => Sulfite. Thiosulfate + Cyanide ion <=> Sulfite + Thiocyanate (R01931, EC 2.8.1.1). Catalysed by thiosulfate/3-mercaptopyruvate sulfurtransferase: JCM7685_0507.
- L-Homoserine => O-Succinyl-L-homoserine. Succinyl-CoA + L-Homoserine <=> CoA + O-Succinyl-L-homoserine (R01777, EC 2.3.1.46). Catalysed by homoserine O-succinyltransferase/O-acetyltransferase: metA (JCM7685_1106).
- Alkanesulfonate => Sulfite. Alkanesulfonate + Reduced FMN + Oxygen <=> Aldehyde + FMN + Sulfite + H2O (R07210, EC 1.14.14.5). Catalysed by FMN reductase: ssuE (pAMV3p0486); alkanesulfonate monooxygenase: ssuD (pAMV3p0484).
- Methanesulfonic acid => Sulfite. Methanesulfonic acid + Reduced FMN + Oxygen <=> FMN + Sulfite + H2O + Formaldehyde (R10206, EC 1.14.14.34, 1.14.14.5). Catalysed by FMN reductase: ssuE; alkanesulfonate monooxygenase: ssuD.

Other genes on the map
- cysP3 (JCM7685_2209): sulfate ABC transporter, periplasmic protein [K02048]
- cysP1 (JCM7685_1257): sulfate ABC transporter, periplasmic component [K23163]
- cysT (JCM7685_1258): sulfate ABC transporter, permease component [K02046]
- cysU (JCM7685_2210): sulfate ABC transporter, permease protein [K02046]
- cysW1 (JCM7685_1259): sulfate ABC transporter, permease component [K02047]
- cysW3 (JCM7685_2211): sulfate ABC transporter, permease protein [K02047]
- cysA1 (JCM7685_1260): sulfate/molybdate ABC transporter, ATPase component [K02045; EC 7.3.2.3]
- cysA3 (JCM7685_2208): sulfate ABC transporter, ATP-binding protein [K02045; EC 7.3.2.3]
- tauA (pAMV3p0125): taurine ABC transporter, periplasmic taurine-binding protein [K15551]
- pAMV3p0127: taurine ABC transporter permease [K15552]
- tauB (pAMV3p0126): Taurine import ATP-binding protein TauB [K10831; EC 7.6.2.7]
- tauA1 (JCM7685_1974): nitrate/sulfonate/bicarbonate ABC transporter, substrate-binding protein [K15553]
- ssuA (pAMV3p0487): aliphatic sulfonate ABC transporter substrate-binding protein [K15553]
- tauC1 (JCM7685_1972): nitrate/sulfonate/bicarbonate ABC transporter, permease [K15554]
- ssuC (pAMV3p0488): aliphatic sulfonates transport permease protein ssuC [K15554]
- tauB1 (JCM7685_1973): nitrate/sulfonate/bicarbonate ABC transporter, ATPase [K15555; EC 7.6.2.14]
- ssuB (pAMV3p0489): Aliphatic sulfonates import ATP-binding protein SsuB [K15555; EC 7.6.2.14]

Compounds on the reference map, across all species
Acetate; Succinate; 3'-Phosphoadenylyl sulfate; Adenosine 3',5'-bisphosphate; Sulfate; L-Serine; Acetaldehyde; Sulfur; Sulfite; L-Cysteine; L-Homocysteine; Adenylyl sulfate; Taurine; L-Homoserine; Hydrogen sulfide; Thiosulfate; Methanethiol; Dimethyl sulfide; O-Acetyl-L-serine; O-Succinyl-L-homoserine; Trithionate; Tetrathionate; 2-(Methylthio)ethanesulfonate; S,S-Dimethyl-beta-propiothetin; 3-(Methylthio)propanoate; Dimethyl sulfone; Dimethyl sulfoxide; Methanesulfonic acid; Alkanesulfonate; S-Sulfanylglutathione; Polysulfide; 3-(Methylthio)propanoyl-CoA; 3-(Methylthio)acryloyl-CoA; Protein-trisulfide

This pathway is Sulfur metabolism - Paracoccus aminovorans.
KEGG pathway pamn00920
Class: Metabolism > Energy metabolism

Sulfur is an essential element for life and the metabolism of organic sulfur compounds plays an important role in the global sulfur cycle. Sulfur occurs in various oxidation states ranging from +6 in sulfate to -2 in sulfide (H2S). Sulfate reduction can occur in both an energy consuming assimilatory pathway and an energy producing dissimilatory pathway. The assimilatory pathway, which is found in a wide range of organisms, produces reduced sulfur compounds for the biosynthesis of S-containing amino acids and does not lead to direct excretion of sulfide. In the dissimilatory pathway, which is restricted to obligatory anaerobic bacterial and archaeal lineages, sulfate (or sulfur) is the terminal electron acceptor of the respiratory chain producing large quantities of inorganic sulfide. Both pathways start from the activation of sulfate by reaction with ATP to form adenylyl sulfate (APS). In the assimilatory pathway APS is converted to 3'-phosphoadenylyl sulfate (PAPS) and then reduced to sulfite, and sulfite is further reduced to sulfide by the assimilatory sulfite reductase. In the dissimilatory pathway APS is directly reduced to sulfite, and sulfite is further reduced to sulfide by the dissimilatory sulfite reductase. The capacity for oxidation of sulfur is quite widespread among bacteria and archaea, comprising phototrophs and chemolithoautotrophs. The SOX (sulfur-oxidation) system is a well-known sulfur oxidation pathway and is found in both photosynthetic and non-photosynthetic sulfur-oxidizing bacteria. Green sulfur bacteria and purple sulfur bacteria carry out anoxygenic photosynthesis with reduced sulfur compounds such as sulfide and elemental sulfur, as well as thiosulfate (in some species with the SOX system), as the electron donor for photoautotrophic growth. In some chemolithoautotrophic sulfur oxidizers (such as Thiobacillus denitrificans), it has been suggested that dissimilatory sulfur reduction enzymes operate in the reverse direction, forming a sulfur oxidation pathway from sulfite to APS and then to sulfate.

Modules complete in this genome
- Cysteine biosynthesis, serine => cysteine (M00021)
- Assimilatory sulfate reduction, sulfate => H2S (M00176)

Related pathways
- Glycine, serine and threonine metabolism; Cysteine and methionine metabolism; Methane metabolism
